Organism: Cucumis sativus L.
Source: MapMan bin assignment (PLAZA 5.0)

Genes assigned to this bin (1):
- CsaV3_5G029730

MapMan bin: Cell wall organisation > lignin > monolignol conjugation and polymerization > p-coumaroyl-CoA:monolignol transferase (PMT)
Identifier: 21.6.2.1
Parent bin: Cell wall organisation > lignin > monolignol conjugation and polymerization
